Tartrate degradation in Nitrospirillum iridis

Class: Carbohydrate acid metabolism. Proteins placed by automatic annotation (unreviewed entries).

Sub-pathway: 2-hydroxy-3-oxosuccinate from L-tartrate
Step 1 of 1: tartrate dehydrogenase (EC 1.1.1.93); tartrate decarboxylase (EC 4.1.1.73); D-malate dehydrogenase (decarboxylating) (EC 1.1.1.83). Genes: FHS74_005751 (A0A7X0B4B5)
  (2R,3S)-tartrate + NAD(+) = 2-hydroxy-3-oxosuccinate + NADH + H(+) [RHEA:16457]
  (2R,3R)-tartrate + H(+) = (R)-glycerate + CO2 [RHEA:13317]
  (R)-malate + NAD(+) = pyruvate + CO2 + NADH [RHEA:18365]
  tartrate + NAD(+) = 2-hydroxy-3-oxosuccinate + NADH + H(+) [RHEA:18853]
  (2R,3R)-tartrate + NAD(+) = 2-hydroxy-3-oxosuccinate + NADH + H(+) [RHEA:15209]
